Tyrosine metabolism in Sulfolobus acidocaldarius DSM 639
Subsystem of KBase model GCF_000012285.1, a genome-scale metabolic model of Sulfolobus acidocaldarius DSM 639. It holds 4 reactions and 4 genes.
The model file names no subsystems; reactions are grouped by the subsystem or pathway that their identifiers have in BiGG, VMH, KEGG or MetaCyc, so a group may be only a fragment of its pathway.

1. rxn02885 (rxn02885_c0), EC 5.3.2.M1, 5.3.3.-
   2-Hydroxyhepta-2,4-dienedioate => 2-Oxohept-3-enedioate  (cytosol)
   Genes: SACI_RS11095 and SACI_RS08450
   KEGG R04134

2. 3-Hydroxyphenylacetate,NADH:oxygen oxidoreductase (3-hydroxylating) (rxn02363_c0), EC 1.14.13.3, 1.14.14.9
   NADH + O2 + H+ + 3-Hydroxyphenylacetate => H2O + NAD + Homoprotocatechuate  (cytosol)
   Genes: SACI_RS11100
   KEGG R03299

3. Tyramine:oxygen oxidoreductase(deaminating)(flavin-containing) (rxn01715_c0), EC 1.4.3.21, 1.4.3.4, 1.4.3.6
   H2O + O2 + Tyramine => NH3 + H2O2 + 4-Hydroxyphenylacetaldehyde  (cytosol)
   Genes: SACI_RS10545
   KEGG R02382

4. 4-hydroxyphenylacetate,NADH:oxygen oxidoreductase (3-hydroxylating) (rxn01945_c0), EC 1.14.13.3, 1.14.14.9
   NADH + O2 + H+ + 4-Hydroxyphenylacetate => H2O + NAD + Homoprotocatechuate  (cytosol)
   Genes: SACI_RS11100
   KEGG R02698